A KEGG organism pathway
Organism: Sorex araneus (European shrew) (Eukaryotes > Animals > Mammals > Eulipotyphla)
Projected from a reference pathway through KEGG orthologs, so not all of it need apply to this organism.

Interactions and regulation (reference wiring, genes placed by orthology)
* Key: -> activation, -| inhibition, => induced expression, =| repressed expression, --- binding, -+- dissociation, ..> indirect effect, -/- lost interaction, ... state change.
* Thromboxane A2 -> TBXA2R
* TBXA2R -> GNA13; GNAQ
* GNA13 -> ARHGEF1/ARHGEF12
* ARHGEF1/ARHGEF12 -> RHOA/101557527 [RHOA]
* RHOA/101557527 [RHOA] -> ROCK1/ROCK2
* ROCK1/ROCK2 -> PPP1CB group (PPP1CB, PPP1CA, PPP1R12A, 101536910 [PPP1C], 101538700 [PPP1C]) (phosphorylation)
* PPP1CB group -> 101537367 [MYL12]/101537980 [MYL12] (dephosphorylation)
* GNAQ -> PLCB4 group (PLCB4, PLCB1, PLCB2, PLCB3)
* PLCB4 group -> D-myo-Inositol 1,4,5-trisphosphate; Diacylglycerol
* D-myo-Inositol 1,4,5-trisphosphate -> ITPR1/ITPR2/ITPR3
* Diacylglycerol -> PRKCZ/PRKCI; RASGRP1/RASGRP2
* RASGRP1/RASGRP2 -> RAP1A/RAP1B
* RASGRP1/RASGRP2 -> PLA2G4A group (PLA2G4A, PLA2G4B, PLA2G4D, PLA2G4F, PLA2G4E) (indirect effect)
* RAP1A/RAP1B -> APBB1IP
* APBB1IP -> TLN2/TLN1
* TLN2/TLN1 -> ITGA2B/ITGB3
* ITGA2B/ITGB3 -> GNA13
* ITGA2B/ITGB3 --- FGA group (FGA, FGB, FGG, 101541071 [FGG])
* GNA13 -> SRC
* SRC -> ARHGAP35 (phosphorylation)
* ARHGAP35 -| RHOA/101557527 [RHOA]
* PLA2G4A group -> Arachidonate
* PRKCZ/PRKCI -> RAP1A/RAP1B
* F2 -> F2R/F2RL3
* F2R/F2RL3 -> GNA13; GNAQ
* ATP -> P2RX1
* STIM1 -> ORAI1 (indirect effect)
* ADP -> P2RX1; P2RY1; P2RY12
* P2RY1 -> GNAQ
* P2RY12 -> GNAI2 group (GNAI2, GNAI3, GNAI1, 101545200 [GNAI])
* GNAI2 group -> PIK3CG/PIK3R6/PIK3R5
* GNAI2 group -| ADCY1 group (ADCY1, ADCY2, ADCY3, ADCY4, ADCY5, ADCY6, ADCY7, ADCY8, ADCY9)
* ADCY1 group -> 3',5'-Cyclic AMP
* 3',5'-Cyclic AMP -| ITPR1/ITPR2/ITPR3
* 3',5'-Cyclic AMP -> PRKACB group (PRKACB, PRKACA, 101546696 [PKA], 101554719 [PKA])
* PRKACB group -> VASP (phosphorylation)
* VASP -> ACTB group (ACTB, ACTG1, 101545833 [ACTB_G1], 101548998 [ACTB_G1])
* ACTB group -> ITGA2B/ITGB3
* Calcium cation -> MYLK3 group (MYLK3, MYLK, MYLK2, MYLK4); RASGRP1/RASGRP2
* MYLK3 group -> 101537367 [MYL12]/101537980 [MYL12] (phosphorylation)
* FERMT3 -> ITGA2B/ITGB3
* COL1A2/COL1A1/COL3A1 -> GP6; ITGA2/ITGB1
* GP6 --- LYN; FYN; FCER1G
* FCER1G --- SYK
* FCER1G -> PIK3CB group (PIK3CB, PIK3CD, PIK3CA, PIK3R2, PIK3R1, PIK3R3)
* PIK3CB group -> the complex of LCP2 + BTK + PLCG2; AKT1/AKT3/AKT2 (indirect effect)
* AKT1/AKT3/AKT2 -> NOS3 (phosphorylation)
* NOS3 -> Nitric oxide
* Nitric oxide -> GUCY1A1 group (GUCY1A1, GUCY1A2, GUCY1B1, 101552262 [GUCY1B])
* GUCY1A1 group -> 3',5'-Cyclic GMP
* 3',5'-Cyclic GMP -> PRKG1/PRKG2
* PRKG1/PRKG2 -> MAPK14 group (MAPK14, MAPK13, MAPK12, MAPK11)
* MAPK14 group -> MAPK1/MAPK3/101541587 [ERK]
* MAPK1/MAPK3/101541587 [ERK] -> PLA2G4A group (indirect effect)
* FYN -> FCER1G (phosphorylation)
* LYN -> FCER1G (phosphorylation)
* ITGA2/ITGB1 -> PIK3CB group
* Prostaglandin I2 -> PTGIR
* PTGIR -> 101539470 [GNAS]
* 101539470 [GNAS] -> ADCY1 group
* Phosphatidylinositol-3,4,5-trisphosphate -> RASGRP1/RASGRP2; AKT1/AKT3/AKT2
* SYK -> PLCG2
* PLCG2 -> D-myo-Inositol 1,4,5-trisphosphate; Diacylglycerol
* ADAMTS13 -| VWF
* VWF -> the complex of GP1BA + GP9 + GP5
* the complex of GP1BA + GP9 + GP5 --- LYN
* the complex of GP1BA + GP9 + GP5 -> PIK3CB group
* PTGS1 -> Prostaglandin H2; Prostaglandin G2
* TBXAS1 -> Thromboxane A2

Genes
* PTGS1 (101550346): prostaglandin-endoperoxide synthase 1 [K00509; EC 1.14.99.1]
* MYLK3 (101547014): myosin light chain kinase 3 [K00907; EC 2.7.11.18]
* MYLK (101550939): myosin light chain kinase, smooth muscle isoform X1 [K00907; EC 2.7.11.18]
* MYLK2 (101558259): myosin light chain kinase 2, skeletal/cardiac muscle [K00907; EC 2.7.11.18]
* MYLK4 (101558996): myosin light chain kinase family member 4 [K00907; EC 2.7.11.18]
* PIK3CB (101542917): phosphatidylinositol 4,5-bisphosphate 3-kinase catalytic subunit beta isoform isoform X1 [K00922; EC 2.7.1.153]
* PIK3CD (101548304): phosphatidylinositol 4,5-bisphosphate 3-kinase catalytic subunit delta isoform [K00922; EC 2.7.1.153]
* PIK3CA (101556597): phosphatidylinositol 4,5-bisphosphate 3-kinase catalytic subunit alpha isoform [K00922; EC 2.7.1.153]
* F2 (101546501): prothrombin [K01313; EC 3.4.21.5]
* TBXAS1 (101550945): thromboxane-A synthase [K01832; EC 5.3.99.5]
* PIK3R2 (101540938): phosphatidylinositol 3-kinase regulatory subunit beta [K02649]
* PIK3R1 (101541868): phosphatidylinositol 3-kinase regulatory subunit alpha isoform X1 [K02649]
* PIK3R3 (101547106): phosphatidylinositol 3-kinase regulatory subunit gamma isoform X1 [K02649]
* VWF (101540741): von Willebrand factor [K03900]
* FGA (101541333): fibrinogen alpha chain [K03903]
* FGB (101541948): fibrinogen beta chain [K03904]
* 101541071: fibrinogen gamma chain-like [K03905]
* FGG (101541690): fibrinogen gamma chain [K03905]
* F2R (101544230): proteinase-activated receptor 1 [K03914]
* F2RL3 (101559345): proteinase-activated receptor 4 [K04236]
* PTGIR (101559045): prostacyclin receptor [K04263]
* TBXA2R (101542691): thromboxane A2 receptor [K04264]
* P2RY1 (101557226): P2Y purinoceptor 1 [K04270]
* P2RY12 (101539562): P2Y purinoceptor 12 [K04298]
* PRKACB (101539926): cAMP-dependent protein kinase catalytic subunit beta isoform X1 [K04345; EC 2.7.11.11]
* 101546696: protein kinase A [K04345; EC 2.7.11.11]
* 101554719: protein kinase A [K04345; EC 2.7.11.11]
* PRKACA (101555578): cAMP-dependent protein kinase catalytic subunit alpha isoform X1 [K04345; EC 2.7.11.11]
* RASGRP1 (101549191): RAS guanyl-releasing protein 1 [K04350]
* RAP1A (101543770): ras-related protein Rap-1A [K04353]
* 101541587: mitogen-activated protein kinase 1-like [K04371; EC 2.7.11.24]
* MAPK1 (101545848): mitogen-activated protein kinase 1 isoform X1 [K04371; EC 2.7.11.24]
* MAPK3 (101559341): mitogen-activated protein kinase 3 isoform X1 [K04371; EC 2.7.11.24]
* MAPK14 (101536977): mitogen-activated protein kinase 14 isoform X1 [K04441; EC 2.7.11.24]
* MAPK13 (101537598): mitogen-activated protein kinase 13 [K04441; EC 2.7.11.24]
* MAPK12 (101545321): mitogen-activated protein kinase 12 [K04441; EC 2.7.11.24]
* MAPK11 (101554044): mitogen-activated protein kinase 11 [K04441; EC 2.7.11.24]
* AKT1 (101543096): RAC-alpha serine/threonine-protein kinase isoform X1 [K04456; EC 2.7.11.1]
* AKT3 (101543371): RAC-gamma serine/threonine-protein kinase isoform X1 [K04456; EC 2.7.11.1]
* AKT2 (101559009): RAC-beta serine/threonine-protein kinase isoform X2 [K04456; EC 2.7.11.1]
* RHOA (101544191): transforming protein RhoA [K04513]
* 101557527: LOW QUALITY PROTEIN: transforming protein RhoA-like [K04513]
* ROCK1 (101540987): rho-associated protein kinase 1 [K04514; EC 2.7.11.39]
* GNAI2 (101538556): guanine nucleotide-binding protein G(i) subunit alpha-2 [K04630]
* GNAI3 (101544375): guanine nucleotide-binding protein G(k) subunit alpha [K04630]
* 101545200: guanine nucleotide-binding protein G(i) subunit alpha-like [K04630]
* GNAI1 (101545636): guanine nucleotide-binding protein G(i) subunit alpha-1 [K04630]
* 101539470: guanine nucleotide-binding protein G(s) subunit alpha isoform X1 [K04632]
* GNAQ (101557809): guanine nucleotide-binding protein G(q) subunit alpha [K04634]
* GNA13 (101539190): guanine nucleotide-binding protein subunit alpha-13 [K04639]
* ITPR1 (101556467): inositol 1,4,5-trisphosphate receptor type 1 isoform X1 [K04958]
* ITPR2 (101556630): inositol 1,4,5-trisphosphate receptor type 2 [K04959]
* ITPR3 (101555935): inositol 1,4,5-trisphosphate receptor type 3 [K04960]
* P2RX1 (101558680): P2X purinoceptor 1 [K05215]
* ACTB (101544993): actin, cytoplasmic 1 isoform X1 [K05692]
* 101545833: actin, cytoplasmic 2-like [K05692]
* 101548998: actin-5C-like [K05692]
* ACTG1 (101557116): actin, cytoplasmic 2 [K05692]
* FYN (101538710): tyrosine-protein kinase Fyn isoform X1 [K05703; EC 2.7.10.2]
* SRC (101559065): proto-oncogene tyrosine-protein kinase Src isoform X2 [K05704; EC 2.7.10.2]
* ITGB1 (101540720): integrin beta-1 [K05719]
* ARHGAP35 (101554838): rho GTPase-activating protein 35 [K05732]
* LYN (101544577): tyrosine-protein kinase Lyn isoform X2 [K05854; EC 2.7.10.2]
* SYK (101551795): tyrosine-protein kinase SYK isoform X1 [K05855; EC 2.7.10.2]
* PLCB4 (101546811): 1-phosphatidylinositol 4,5-bisphosphate phosphodiesterase beta-4 isoform X1 [K05858; EC 3.1.4.11]
* PLCB1 (101547690): 1-phosphatidylinositol 4,5-bisphosphate phosphodiesterase beta-1 isoform X1 [K05858; EC 3.1.4.11]
* PLCB2 (101551223): 1-phosphatidylinositol 4,5-bisphosphate phosphodiesterase beta-2 [K05858; EC 3.1.4.11]
* PLCB3 (101559179): 1-phosphatidylinositol 4,5-bisphosphate phosphodiesterase beta-3 [K05858; EC 3.1.4.11]
* PLCG2 (101554088): LOW QUALITY PROTEIN: 1-phosphatidylinositol 4,5-bisphosphate phosphodiesterase gamma-2 [K05859; EC 3.1.4.11]
* PRKCI (101557914): LOW QUALITY PROTEIN: protein kinase C iota type [K06069; EC 2.7.11.13]
* COL1A2 (101537258): collagen alpha-2(I) chain [K06236]
* COL1A1 (101547414): collagen alpha-1(I) chain [K06236]
* GP5 (101537966): platelet glycoprotein V [K06260]
* GP1BA (101547299): platelet glycoprotein Ib alpha chain [K06261]
* GP9 (101537482): platelet glycoprotein IX [K06263]
* GP6 (101540154): platelet glycoprotein VI [K06264]
* 101536910: serine/threonine-protein phosphatase PP1-like [K06269; EC 3.1.3.16]
* 101538700: serine/threonine-protein phosphatase PP1 isozyme 7-like [K06269; EC 3.1.3.16]
* PPP1CB (101548002): serine/threonine-protein phosphatase PP1-beta catalytic subunit [K06269; EC 3.1.3.16]
* PPP1CA (101551866): serine/threonine-protein phosphatase PP1-alpha catalytic subunit [K06269; EC 3.1.3.16]
* PPP1R12A (101556321): protein phosphatase 1 regulatory subunit 12A isoform X1 [K06270]
* TLN2 (101548427): talin-2 [K06271]
* TLN1 (101550897): talin-1 [K06271]
* VASP (101540112): vasodilator-stimulated phosphoprotein [K06274]
* ITGA2B (101552061): integrin alpha-IIb [K06476]
* ITGA2 (101551216): integrin alpha-2 [K06481]
* ITGB3 (101558008): integrin beta-3 [K06493]
* LCP2 (101551045): lymphocyte cytosolic protein 2 [K07361]
* BTK (101559413): tyrosine-protein kinase BTK isoform X1 [K07370; EC 2.7.10.2]
* PRKG1 (101538623): cGMP-dependent protein kinase 1 isoform X1 [K07376; EC 2.7.11.12]
* ARHGEF12 (101550666): rho guanine nucleotide exchange factor 12 [K07532]
* RAP1B (101545287): ras-related protein Rap-1b isoform X1 [K07836]
* FCER1G (101555828): high affinity immunoglobulin epsilon receptor subunit gamma [K07983]
* ADCY1 (101557843): adenylate cyclase type 1 [K08041; EC 4.6.1.1]
* ADCY2 (101539413): LOW QUALITY PROTEIN: adenylate cyclase type 2 [K08042; EC 4.6.1.1]
* ADCY3 (101547055): adenylate cyclase type 3 [K08043; EC 4.6.1.1]
* ADCY4 (101539776): adenylate cyclase type 4 [K08044; EC 4.6.1.1]
* ADCY5 (101551819): adenylate cyclase type 5 [K08045; EC 4.6.1.1]
* ADCY6 (101549131): adenylate cyclase type 6 [K08046; EC 4.6.1.1]
* ADCY7 (101543858): adenylate cyclase type 7 [K08047; EC 4.6.1.1]
* ADCY8 (101550559): adenylate cyclase type 8 isoform X1 [K08048; EC 4.6.1.1]
* ADCY9 (101551730): adenylate cyclase type 9 [K08049; EC 4.6.1.1]
* SNAP23 (101559233): synaptosomal-associated protein 23 isoform X1 [K08508]
* VAMP8 (101547789): vesicle-associated membrane protein 8 [K08512]
* ADAMTS13 (101548412): A disintegrin and metalloproteinase with thrombospondin motifs 13 [K08627; EC 3.4.24.87]
* GUCY1A1 (101540204): guanylate cyclase soluble subunit alpha-3 [K12318; EC 4.6.1.2]
* GUCY1A2 (101551906): guanylate cyclase soluble subunit alpha-2 [K12318; EC 4.6.1.2]
* GUCY1B1 (101539578): guanylate cyclase soluble subunit beta-1 isoform X1 [K12319; EC 4.6.1.2]
* 101552262: guanylate cyclase soluble subunit beta [K12319; EC 4.6.1.2]
* ARHGEF1 (101542367): rho guanine nucleotide exchange factor 1 [K12330]
* RASGRP2 (101552845): RAS guanyl-releasing protein 2 [K12361]
* 101537367: myosin regulatory light chain 12B isoform X1 [K12757]
* 101537980: myosin regulatory light polypeptide 9 isoform X1 [K12757]
* NOS3 (101547011): nitric oxide synthase, endothelial [K13242; EC 1.14.13.39]
* ORAI1 (101556628): calcium release-activated calcium channel protein 1 [K16056]
* STIM1 (101549409): stromal interaction molecule 1 isoform X1 [K16059]
* PLA2G4A (101543498): cytosolic phospholipase A2 [K16342; EC 3.1.1.4]
* PLA2G4B (101555205): cytosolic phospholipase A2 beta [K16342; EC 3.1.1.4]
* PLA2G4D (101555471): cytosolic phospholipase A2 delta [K16342; EC 3.1.1.4]
* PLA2G4F (101555733): cytosolic phospholipase A2 zeta [K16342; EC 3.1.1.4]
* PLA2G4E (101557523): cytosolic phospholipase A2 epsilon [K16342; EC 3.1.1.4]
* FERMT3 (101548790): fermitin family homolog 3 isoform X2 [K17084]
* ROCK2 (101539253): rho-associated protein kinase 2 [K17388; EC 2.7.11.39]
* APBB1IP (101558585): amyloid beta A4 precursor protein-binding family B member 1-interacting protein [K17704]
* PRKCZ (101557147): protein kinase C zeta type [K18952; EC 2.7.11.13]
* PRKG2 (101542063): cGMP-dependent protein kinase 2 isoform X1 [K19477; EC 2.7.11.12]
* COL3A1 (101551617): collagen alpha-1(III) chain [K19720]
* PIK3CG (101539743): phosphatidylinositol 4,5-bisphosphate 3-kinase catalytic subunit gamma isoform [K21289; EC 2.7.1.153]
* PIK3R6 (101537808): LOW QUALITY PROTEIN: phosphoinositide 3-kinase regulatory subunit 6 [K21290]
* PIK3R5 (101551468): phosphoinositide 3-kinase regulatory subunit 5 [K21290]

Name of this pathway: Platelet activation - Sorex araneus (European shrew)
KEGG pathway sara04611
Class: Organismal Systems > Immune system

Platelets play a key and beneficial role for primary hemostasis on the disruption of the integrity of vessel wall. Platelet adhesion and activation at sites of vascular wall injury is initiated by adhesion to adhesive macromolecules, such as collagen and von Willebrand factor (vWF), or by soluble platelet agonists, such as ADP, thrombin, and thromboxane A2. Different receptors are stimulated by various agonists, almost converging in increasing intracellular Ca2+ concentration that stimulate platelet shape change and granule secretion and ultimately induce the "inside-out" signaling process leading to activation of the ligand-binding function of integrin alpha IIb beta 3. Binding of alpha IIb beta 3 to its ligands, mainly fibrinogen, mediates platelet adhesion and aggregation and triggers "outside-in" signaling, resulting in platelet spreading, additional granule secretion, stabilization of platelet adhesion and aggregation, and clot retraction.
